13-LOX and 13-HPL pathway

Organism: Sorghum bicolor
Source: Plant Reactome R-SBI-1119618; GO: lipoxygenase pathway (GO:0019372)

Inferred computationally, by protein orthology, from the curated rice pathway; names of forms and residue numbers follow that pathway's proteins.

Part of: Secondary metabolism

Steps (the source gives no order):

Step 1. Lipoxygenase
Equation: LINA + O2 -> 13-HPOD
Takes place in: cytosol
Where:
  LINA = linoleic acid
  13-HPOD = 13(S)-HPODE

Step 2. O2+linolenate->13-HPOT
Equation: ALA + O2 -> 13-HPOT
Takes place in: cytosol
Catalyst: Linoleate 13S-lipoxygenase., linoleate 13S-lipoxygenase activity (EC 1.13.11.12)
Where:
  ALA = alpha-linolenic acid
  13-HPOT = (9Z,11E,13S,15Z)-13-hydroperoxyoctadeca-9,11,15-trienoic acid
  Linoleate 13S-lipoxygenase. = any of LOC8082015, LOC8065835, LOC110434540, LOC8055177
Follows, from another pathway: a phosphatidylcholine+H2O->a 1-acyl-2-lyso-glycerophosphocholine+linolenate (in Jasmonic acid biosynthesis)

Members (4): LOC110434540, LOC8055177, LOC8065835, LOC8082015